# DNA replication - Metamycoplasma orale
KEGG pathway mob03030
Organism: Metamycoplasma orale (Prokaryotes > Bacteria > Mycoplasmatota > Metamycoplasma)
Projected from a reference pathway through KEGG orthologs, so not all of it need apply to this organism.
Only part of this genome's gene assignments is listed here.
Class: Genetic Information Processing > Replication and repair

A complex network of interacting proteins and enzymes is required for DNA replication. Generally, DNA replication follows a multistep enzymatic pathway. At the DNA replication fork, a DNA helicase (DnaB or MCM complex) precedes the DNA synthetic machinery and unwinds the duplex parental DNA in cooperation with the SSB or RPA. On the leading strand, replication occurs continuously in a 5 to 3 direction, whereas on the lagging strand, DNA replication occurs discontinuously by synthesis and joining of short Okazaki fragments. In prokaryotes, the leading strand replication apparatus consists of a DNA polymerase (pol III core), a sliding clamp (beta), and a clamp loader (gamma delta complex). The DNA primase (DnaG) is needed to form RNA primers. Normally, during replication of the lagging-strand DNA template, an RNA primer is removed either by an RNase H or by the 5 to 3 exonuclease activity of DNA pol I, and the DNA ligase joins the Okazaki fragments. In eukaryotes, three DNA polymerases (alpha, delta, and epsilon) have been identified. DNA primase forms a permanent complex with DNA polymerase alpha. PCNA and RFC function as a clamp and a clamp loader. FEN 1 and RNase H1 remove the RNA from the Okazaki fragments and DNA ligase I joins the DNA.

## Genes
- lig_1 (NCTC10112_00008): DNA ligase (NAD+) [K01972; EC 6.5.1.2]
- lig_2 (NCTC10112_00669): DNA ligase (NAD+) [K01972; EC 6.5.1.2]
- dnaB (NCTC10112_00504): replicative DNA helicase [K02314; EC 5.6.2.3]
- dnaG (NCTC10112_00208): DNA primase [K02316; EC 2.7.7.101]
- dnaE (NCTC10112_00345): DNA polymerase III subunit alpha [K02337; EC 2.7.7.7]
- dnaN (NCTC10112_00377): DNA polymerase III subunit beta [K02338; EC 2.7.7.7]
- holA (NCTC10112_00221): DNA polymerase III subunit delta [K02340; EC 2.7.7.7]
- holB (NCTC10112_00166): DNA polymerase III subunit delta' [K02341; EC 2.7.7.7]
- dnaX (NCTC10112_00170): DNA polymerase III subunit gamma/tau [K02343; EC 2.7.7.7]
- ssb (NCTC10112_00499): single-strand DNA-binding protein [K03111]
- polC (NCTC10112_00434): DNA polymerase III subunit alpha, Gram-positive type [K03763; EC 2.7.7.7]
